Organism: Zostera marina
Source: MapMan bin assignment (PLAZA 5.0)

Genes assigned to this bin (14):
Zosma01g25510, Zosma05g03740, Zosma05g29190, Zosma05g03730, Zosma03g29390, Zosma03g18400, Zosma02g12350, Zosma01g18520, Zosma03g26330, Zosma03g29400, Zosma02g09450, Zosma06g02870, Zosma06g02880, Zosma02g12380

MapMan bin: Protein modification > phosphorylation > TKL protein kinase superfamily > protein kinase (L-lectin)
Identifier: 18.4.1.19
Parent bin: Protein modification > phosphorylation > TKL protein kinase superfamily
